L-histidine degradation into L-glutamate in Pseudomonas alkylphenolica

Class: Amino-acid degradation. Proteins placed by automatic annotation (unreviewed entries).

Sub-pathway: N-formimidoyl-L-glutamate from L-histidine
Step 2 of 3: urocanate hydratase (EC 4.2.1.49). Genes: hutU (GPJ81_24315, A0A077FHM7)
  4-imidazolone-5-propanoate = trans-urocanate + H2O [RHEA:13101]
Step 3 of 3: imidazolonepropionase (EC 3.5.2.7). Genes: hutI (GPJ81_24300, A0A6I6HBW7)
  4-imidazolone-5-propanoate + H2O = N-formimidoyl-L-glutamate [RHEA:23660]

Sub-pathway: L-glutamate from N-formimidoyl-L-glutamate (hydrolase route)
Step 1 of 1: formimidoylglutamase (EC 3.5.3.8). Genes: GPJ81_10430 (A0A6I6GYM9)
  N-formimidoyl-L-glutamate + H2O = formamide + L-glutamate [RHEA:22492]
